# S-Adenosyl-L-Methionine Biosynthesis (SMP0452613)

Organism: Raoultella planticola ATCC 33531
Category: Metabolite Pathway / Metabolic
Propagated by homology from SMP0000857

## Summary
S-adenosyl-L-methionine biosynthesis(SAM) is synthesized in the cytosol of the cell from L-methionine and ATP. This reaction is catalyzed by methionine adenosyltransferase. L methione is taken up from the environment through a complex reaction coupled transport and then proceeds too synthesize the s adenosylmethionine through a adenosylmethionine synthase. S-adenosylmethionine then interacts with a hydrogen ion through an adenosylmethionine decarboxylase resulting in a carbon dioxide and a S-adenosyl 3-methioninamine. This compound interacts with a putrescine through a spermidine synthase resulting in a spermidine, a hydrogen ion and a S-methyl-5'-thioadenosine. The latter compound is degraded by interacting with a water molecule through a 5' methylthioadenosine nucleosidase resulting in an adenine and a S-methylthioribose which is then release into the environment

## Compounds and other labels in the diagram
5'-S-methyl-5'-thioadenosine; 5-Methylthioribose; Acetyl-CoA; Adenine; Adenosine diphosphate; Adenosine triphosphate; Carbon dioxide; Coenzyme A; Hydrogen Ion; L-Methionine; Magnesium; N8-Acetylspermidine; Phosphate; Putrescine; Pyrophosphate; Pyruvic acid; S-Adenosylmethioninamine; S-Adenosylmethionine; Spermidine; Water